NAD metabolism in Microbacterium paraoxydans 77MFTsu3 2
Subsystem of AGORA2 Microbacterium paraoxydans 77MFTsu3 2, a genome-scale metabolic model of Microbacterium paraoxydans 77MFTsu3 2, version 2.01. It holds 19 reactions and 18 genes.
Reactions are grouped by the subsystem they have in other AGORA2 strains.

reaction | equation | compartment | EC | gene rule | PMID
L-aspartate oxidase | L-aspartate + H2O + O2 => Hydrogen peroxide + Ammonium + Oxaloacetate | cytoplasm | 1.4.3.16 | g.29982.CDS.2168 | -
L-aspartate oxidase | L-aspartate + O2 => Hydrogen peroxide + H+ + Iminoaspartate | cytoplasm | 1.4.3.16 | 1151126.3.2871.peg | -
quinolinate synthase | Dihydroxyacetone phosphate + Iminoaspartate => 2 H2O + phosphate + quinolinate(2-) | cytoplasm | 4.1.99.- | 1151126.3.2870.peg | -
Nicotinate-Nucleotide Diphosphorylase (Carboxylating) | 2 H+ + 5-Phospho-alpha-D-ribose 1-diphosphate + quinolinate(2-) => CO2 + Nicotinate D-ribonucleotide + Diphosphate | cytoplasm | 2.4.2.19 | 1151126.3.2872.peg | -
Nicotinate-Nucleotide Adenylyltransferase | ATP + H+ + Nicotinate D-ribonucleotide => Deamino-NAD+ + Diphosphate | cytoplasm | 2.7.7.1, 2.7.7.18 | 1151126.3.1126_4.peg | -
NAD synthase (nh3) | ATP + Deamino-NAD+ + Ammonium => AMP + H+ + NAD+ + Diphosphate | cytoplasm | 6.3.1.5, 6.3.5.1 | 1151126.3.1372.peg | -
NAD Synthase (Glutamine-Hydrolysing) | ATP + Deamino-NAD+ + L-glutamine + H2O => AMP + L-glutamate + H+ + NAD+ + Diphosphate | cytoplasm | 6.3.5.1 | g.29982.CDS.1530 | -
Nicotinate-nucleotide dimethylbenzimidazole phosphoribosyltransferase | 5,6-Dimethylbenzimidazole + Nicotinate D-ribonucleotide => N1-(5-Phospho-alpha-D-ribosyl)-5,6-dimethylbenzimidazole + H+ + Nicotinate | cytoplasm | 2.4.2.21 | - | -
NAPRTase | H+ + Nicotinate + 5-Phospho-alpha-D-ribose 1-diphosphate => Nicotinate D-ribonucleotide + Diphosphate | cytoplasm | 2.4.2.11 | g.29982.CDS.2775 | -
Nicotinate D-Ribonucleotide Phosphohydrolase | H2O + Nicotinate D-ribonucleotide => Nicotinate D-ribonucleoside + phosphate | cytoplasm | 3.1.3.-, 3.1.3.5 | g.29982.CDS.1488 or g.29982.CDS.3100 | -
nucleotide phosphatase | H+ + Nicotinate + alpha-D-Ribose 1-phosphate <=> Nicotinate D-ribonucleoside + phosphate | cytoplasm | 2.4.2.1 | g.29982.CDS.3154 | -
L-aspartate oxidase | L-aspartate + FMN => Reduced FMN + H+ + Iminoaspartate | cytoplasm | 1.4.3.16 | 1151126.3.peg.2871 | -
NAD Kinase | ATP + NAD+ => ADP + H+ + NADP+ | cytoplasm | 2.7.1.23 | g.29982.CDS.328 | -
NAD kinase (dTTP) | dTTP + NAD+ => dTDP + H+ + NADP+ | cytoplasm | 2.7.1.23 | g.29982.CDS.328 | -
nicotinamide-nucleotide adenylyltransferase | ATP + H+ + NMN => NAD+ + Diphosphate | cytoplasm | 2.7.7.1, 2.7.7.18 | g.29982.CDS.1687 or g.29982.CDS.1797 | -
NMN phosphatase | ADP + H+ + NMN => ATP + N-Ribosylnicotinamide | cytoplasm | 3.1.3.2 | g.29982.CDS.1687 or g.29982.CDS.3455 | -
Purine-Nucleoside Phosphorylase | phosphate + N-Ribosylnicotinamide <=> H+ + Nicotinamide + alpha-D-Ribose 1-phosphate | cytoplasm | 2.4.2.-, 2.4.2.1 | g.29982.CDS.3154 | -
Nicotinamide Ribotide (NMN) Synthetase | H+ + Nicotinamide + 5-Phospho-alpha-D-ribose 1-diphosphate => NMN + Diphosphate | cytoplasm | 2.4.2.12 | g.29982.CDS.311 | -
nicotinamidase | H2O + Nicotinamide => Nicotinate + Ammonium | cytoplasm | 3.5.1.19 | g.29982.CDS.1780 | -

Genes: g.29982.CDS.2168, 1151126.3.2871.peg, 1151126.3.peg.2871, g.29982.CDS.328, 1151126.3.1372.peg, g.29982.CDS.1530, g.29982.CDS.2775, g.29982.CDS.1687, g.29982.CDS.1797, g.29982.CDS.3455, g.29982.CDS.311, g.29982.CDS.1780, 1151126.3.1126_4.peg, 1151126.3.2872.peg, g.29982.CDS.3154, g.29982.CDS.1488, g.29982.CDS.3100, 1151126.3.2870.peg